A KEGG organism pathway
Organism: Mycobacterium stomatepiae (Prokaryotes > Bacteria > Actinomycetota > Mycobacterium)
Projected from a reference pathway through KEGG orthologs, so not all of it need apply to this organism.

Reactions:
  Propanoyl-CoA <=> Propenoyl-CoA. Propanoyl-CoA + Oxygen <=> Propenoyl-CoA + Hydrogen peroxide (R12356, EC 1.3.3.6). Catalysed by acyl-CoA oxidase: MSTO_58200.
  Propenoyl-CoA <=> 3-Hydroxypropionyl-CoA. 3-Hydroxypropionyl-CoA <=> Propenoyl-CoA + H2O (R03045, EC 4.2.1.17). Catalysed by enoyl-CoA hydratase: MSTO_12360, echA17 (MSTO_19500), echA8 (MSTO_51070), echA14 (MSTO_56100), MSTO_59290; 3-hydroxyacyl-CoA dehydrogenase / enoyl-CoA hydratase / 3-hydroxybutyryl-CoA epimerase: fadB (MSTO_48200).
  3-Oxopropanoate => Acetyl-CoA. 3-Oxopropanoate + CoA + NAD+ <=> Acetyl-CoA + CO2 + NADH + H+ (R00705, EC 1.2.1.18, 1.2.1.27). Catalysed by malonate-semialdehyde dehydrogenase (acetylating) / methylmalonate-semialdehyde dehydrogenase: mmsA_1 (MSTO_28310), mmsA_2 (MSTO_29890).
  3-Oxopropanoate => Acetyl-CoA. 3-Oxopropanoate + CoA + NADP+ <=> Acetyl-CoA + CO2 + NADPH + H+ (R00706, EC 1.2.1.18). Catalysed by malonate-semialdehyde dehydrogenase (acetylating) / methylmalonate-semialdehyde dehydrogenase: mmsA_1, mmsA_2.
  beta-Alanine <=> 3-Oxopropanoate. beta-Alanine + 2-Oxoglutarate <=> 3-Oxopropanoate + L-Glutamate (R00908, EC 2.6.1.19). Catalysed by 4-aminobutyrate aminotransferase / (S)-3-amino-2-methylpropionate transaminase / 5-aminovalerate transaminase: gabT (MSTO_14250).
  beta-Alanine => Pantothenate. ATP + (R)-Pantoate + beta-Alanine <=> AMP + Diphosphate + Pantothenate (R02473, EC 6.3.2.1). Catalysed by pantoate--beta-alanine ligase: panC (MSTO_44210).
  L-Aspartate => beta-Alanine. L-Aspartate <=> beta-Alanine + CO2 (R00489, EC 4.1.1.11, 4.1.1.15). Catalysed by aspartate 1-decarboxylase: panD (MSTO_44220); glutamate decarboxylase: gadB (MSTO_27730).
  3-Ureidopropionate <=> beta-Alanine. 3-Ureidopropionate + H2O <=> beta-Alanine + CO2 + Ammonia (R00905, EC 3.5.1.6). Catalysed by beta-ureidopropionase / N-carbamoyl-L-amino-acid hydrolase: MSTO_01280.
  3-Aminopropanal => beta-Alanine. 3-Aminopropanal + NAD+ + H2O <=> beta-Alanine + NADH + H+ (R00904, EC 1.2.1.3). Catalysed by aldehyde dehydrogenase (NAD+): MSTO_23690, MSTO_23700, MSTO_34860, MSTO_36180, MSTO_36990, aldA (MSTO_45860), MSTO_52000, MSTO_52540, MSTO_55610, MSTO_59730.
  4-Aminobutyraldehyde => 4-Aminobutanoate. 4-Aminobutyraldehyde + NAD+ + H2O <=> 4-Aminobutanoate + NADH + H+ (R02549, EC 1.2.1.3). Catalysed by aldehyde dehydrogenase (NAD+): MSTO_23690, MSTO_23700, MSTO_34860, MSTO_36180, MSTO_36990, aldA, MSTO_52000, MSTO_52540, MSTO_55610, MSTO_59730.

This pathway is beta-Alanine metabolism - Mycobacterium stomatepiae.
KEGG pathway msto00410
Class: Metabolism > Metabolism of other amino acids
